AGORA2 Peptostreptococcus anaerobius 653 L: Terpenoid backbone biosynthesis
Organism: Peptostreptococcus anaerobius 653 L
15 reactions and 9 genes.
Reactions are grouped by the subsystem they have in other AGORA2 strains.

reaction | equation | compartment | EC | gene rule | PMID
DXPS: 1-deoxy-D-xylulose 5-phosphate synthase | Glyceraldehyde 3-phosphate + proton + Pyruvate → Carbon dioxide + 1-deoxy-D-xylulose 5-phosphate | cytoplasm | 4.1.3.37 | 596329.3.869.peg | -
DXPRIr: 1-deoxy-D-xylulose reductoisomerase, reversible | 1-deoxy-D-xylulose 5-phosphate + proton + Nicotinamide adenine dinucleotide phosphate - reduced ⇌ 2-C-methyl-D-erythritol 4-phosphate + Nicotinamide adenine dinucleotide phosphate | cytoplasm | 1.1.1.267 | HMPREF0631_RS06570 or HMPREF0631_RS06570 | -
MEPCT: 2-C-methyl-D-erythritol 4-phosphate cytidylyltransferase | 2-C-methyl-D-erythritol 4-phosphate + CTP + proton → 4-(cytidine 5-diphospho)-2-C-methyl-D-erythritol + Diphosphate | cytoplasm | 2.7.7.60 | HMPREF0631_RS07525 or HMPREF0631_RS07525 | -
CDPMEK: 4-(cytidine 5-diphospho)-2-C-methyl-D-erythritol kinase | 4-(cytidine 5-diphospho)-2-C-methyl-D-erythritol + ATP → 2-phospho-4-(cytidine 5-diphospho)-2-C-methyl-D-erythritol + ADP + proton | cytoplasm | 2.7.1.148 | ispE | -
MECDPS: 2-C-methyl-D-erythritol 2,4-cyclodiphosphate synthase | 2-phospho-4-(cytidine 5-diphospho)-2-C-methyl-D-erythritol → 2-C-methyl-D-erythritol 2,4-cyclodiphosphate + CMP | cytoplasm | 4.6.1.12 | ispF or ispF | -
MECDPDH2: 2C-methyl-D-erythritol 2,4 cyclodiphosphate dehydratase | 2-C-methyl-D-erythritol 2,4-cyclodiphosphate + Nicotinamide adenine dinucleotide - reduced → 1-hydroxy-2-methyl-2-(E)-butenyl 4-diphosphate + Water + Nicotinamide adenine dinucleotide | cytoplasm | 1.17.7.1 | ispG | -
DMPPS: 1-hydroxy-2-methyl-2-(E)-butenyl 4-diphosphate reductase (dmpp) | 1-hydroxy-2-methyl-2-(E)-butenyl 4-diphosphate + proton + Nicotinamide adenine dinucleotide - reduced → Dimethylallyl diphosphate + Water + Nicotinamide adenine dinucleotide | cytoplasm | 1.17.1.2 | ispH or ispH | -
DMPPS2r: 4-hydroxy-3-methylbut-2-enyl diphosphate reductase (NADP), reversible | 1-hydroxy-2-methyl-2-(E)-butenyl 4-diphosphate + proton + Nicotinamide adenine dinucleotide phosphate - reduced ⇌ Dimethylallyl diphosphate + Water + Nicotinamide adenine dinucleotide phosphate | cytoplasm | 1.17.1.2 | ispH or ispH | -
LCNGDMAT: dimethylallyl-diphosphate:leachianone-G 2-dimethylallyltransferase | Dimethylallyl diphosphate + Leachianone G ⇌ Diphosphate + Sophoraflavanone G | cytoplasm | - | miaA | -
IPDPS: 1-hydroxy-2-methyl-2-(E)-butenyl 4-diphosphate reductase (ipdp) | 1-hydroxy-2-methyl-2-(E)-butenyl 4-diphosphate + proton + Nicotinamide adenine dinucleotide - reduced → Water + Isopentenyl diphosphate + Nicotinamide adenine dinucleotide | cytoplasm | 1.17.1.2 | ispH or ispH | -
GGTT: geranylgeranyltranstransferase | 2-trans,6-trans,10-trans-geranylgeranyl diphosphate(3-) + Isopentenyl diphosphate → all-trans-Pentaprenyl diphosphate + Diphosphate | cytoplasm | 2.5.1.81 | HMPREF0631_RS07720 | -
PPTT: trans-pentaprenyltranstransferase | Isopentenyl diphosphate + all-trans-Pentaprenyl diphosphate → all-trans-Hexaprenyl diphosphate + Diphosphate | cytoplasm | 2.5.1.90 | HMPREF0631_RS07720 | -
HEXTT: trans-hexaprenyltranstransferase | all-trans-Hexaprenyl diphosphate + Isopentenyl diphosphate → all-trans-Heptaprenyl diphosphate + Diphosphate | cytoplasm | 2.5.1.30 | HMPREF0631_RS07720 and unknown gene | -
HETT: all-trans-Heptaprenyltransferase | all-trans-Heptaprenyl diphosphate + Isopentenyl diphosphate → all-trans-Octaprenyl diphosphate + Diphosphate | cytoplasm | 2.5.1.90 | - | -
IPDPS2: isopentenyl-diphosphateNAD(P)+ oxidoreductase | 1-hydroxy-2-methyl-2-(E)-butenyl 4-diphosphate + proton + Nicotinamide adenine dinucleotide phosphate - reduced → Water + Isopentenyl diphosphate + Nicotinamide adenine dinucleotide phosphate | cytoplasm | 1.17.1.2 | ispH or ispH | -

Genes: ispE, ispH, HMPREF0631_RS06570, 596329.3.869.peg, HMPREF0631_RS07720, miaA, ispG, ispF, HMPREF0631_RS07525